Pathway: Bacterial secretion system - Enterococcus faecalis D32
KEGG pathway efd03070
Organism: Enterococcus faecalis D32 (Prokaryotes > Bacteria > Bacilli > Enterococcus)
The steps and any description are KEGG's general ones. This genome's genes are matched to them by orthology.
Class: Environmental Information Processing > Membrane transport

Genes
- EFD32_2345: preprotein translocase, SecE subunit [K03073]
- EFD32_2184: preprotein translocase, SecG subunit [K03075]
- EFD32_0171: preprotein translocase subunit secY [K03076]
- EFD32_pB0068: hypothetical protein [K03210]
- EFD32_1884: hypothetical protein [K03210]
- EFD32_0709: preprotein translocase, YajC subunit [K03210]
- EFD32_2888: inner membrane protein [K03217]
- EFD32_2023: Oxa1p cytochrome oxidase export family protein [K03217]
- EFD32_1496: preprotein translocase, SecA subunit [K03070; EC 7.4.2.8]
- EFD32_2673: signal recognition particle-docking protein FtsY-like protein [K03110]
- EFD32_1434: signal recognition particle protein [K03106; EC 3.6.5.4]
- EFD32_pB0039: hypothetical protein [K03205; EC 7.4.2.8]
